Organism: Chenopodium quinoa
Source: MapMan bin assignment (PLAZA 5.0)

Genes assigned to this bin (4):
- AUR62011042
- AUR62024849
- AUR62032370
- LOC110729100 (ABC transporter G family member 32-like)

MapMan bin: Cell wall organisation > cutin and suberin > export > cuticular lipid exporter (PEC1)
Identifier: 21.9.4.3
Parent bin: Cell wall organisation > cutin and suberin > export
